D-ribose degradation in Roseateles chitinivorans

Class: Carbohydrate metabolism. Proteins placed by automatic annotation (unreviewed entries).

Sub-pathway: D-ribose 5-phosphate from beta-D-ribopyranose
Step 2 of 2: ribokinase (EC 2.7.1.15). Genes: rbsK (CS062_02030, A0A2G9CF16)
  D-ribose + ATP = D-ribose 5-phosphate + ADP + H(+) [RHEA:13697]
